A KEGG organism pathway
Organism: Cystobacter fuscus (Prokaryotes > Bacteria > Myxococcota > Cystobacter)
Projected from a reference pathway through KEGG orthologs, so not all of it need apply to this organism.

Interactions and regulation (reference wiring, genes placed by orthology)
Key: -> activation, -| inhibition, => induced expression, =| repressed expression, --- binding, -+- dissociation, ..> indirect effect, -/- lost interaction, ... state change.
CYFUS_000428 [cheA] group (CYFUS_000428 [cheA], CYFUS_000564 [cheA], CYFUS_001847 [cheA], CYFUS_003033 [cheA], CYFUS_003488 [cheA], CYFUS_003851 [cheA], CYFUS_004426 [cheA], CYFUS_007008 [cheA], CYFUS_007493 [cheA], CYFUS_008448 [cheA], CYFUS_009266 [cheA], CYFUS_009530 [cheA]) -> CYFUS_003487 [cheY] group (CYFUS_003487 [cheY], CYFUS_003509 [cheY], CYFUS_008435 [cheY], CYFUS_008452 [cheY], CYFUS_009267 [cheY]); CYFUS_000429 [cheB] group (CYFUS_000429 [cheB], CYFUS_000562 [cheB], CYFUS_002386 [cheB], CYFUS_003493 [cheB], CYFUS_003852 [cheB], CYFUS_007007 [cheB], CYFUS_007492 [cheB], CYFUS_008447 [cheB], CYFUS_009531 [cheB]) (phosphorylation)
CYFUS_000429 [cheB] group -> CYFUS_001846 [mcp] group (CYFUS_001846 [mcp], CYFUS_003262 [mcp], CYFUS_004427 [mcp], CYFUS_004428 [mcp], CYFUS_004982 [mcp], CYFUS_006497 [mcp], CYFUS_007654 [mcp], CYFUS_008937 [mcp], CYFUS_009269 [mcp], CYFUS_009529 [mcp]) (demethylation, inhibition)
CYFUS_001846 [mcp] group -> the complex of CYFUS_000425 [cheW] group (CYFUS_000425 [cheW], CYFUS_000426 [cheW], CYFUS_001845 [cheW], CYFUS_003028 [cheW], CYFUS_003032 [cheW], CYFUS_003489 [cheW], CYFUS_003490 [cheW], CYFUS_003848 [cheW], CYFUS_004429 [cheW], CYFUS_006496 [cheW], CYFUS_007012 [cheW], CYFUS_007494 [cheW], CYFUS_007496 [cheW], CYFUS_009268 [cheW], CYFUS_009527 [cheW], CYFUS_009528 [cheW]) + CYFUS_000428 [cheA] group
CYFUS_003487 [cheY] group -+- CYFUS_009265 [cheC]
CYFUS_000485 [cheR] group (CYFUS_000485 [cheR], CYFUS_001844 [cheR], CYFUS_003029 [cheR], CYFUS_003492 [cheR], CYFUS_003853 [cheR], CYFUS_004430 [cheR], CYFUS_007006 [cheR], CYFUS_007414 [cheR], CYFUS_007495 [cheR], CYFUS_008450 [cheR]) -> CYFUS_001846 [mcp] group (methylation, inhibition)
D-Ribose -> CYFUS_007147 [rbsB]

Genes
CYFUS_001846: methyl-accepting chemotaxis protein I [K03406]
CYFUS_003262: hypothetical protein [K03406]
CYFUS_004427: methyl-accepting chemotaxis protein I [K03406]
CYFUS_004428: chemotaxis protein [K03406]
CYFUS_004982: type IV pilus biogenesis protein PilJ [K03406]
CYFUS_006497: hypothetical protein [K03406]
CYFUS_007654: Methyl-accepting chemotaxis protein I (serine chemoreceptor protein) [K03406]
CYFUS_008937: hypothetical protein [K03406]
CYFUS_009269: methyl-accepting chemotaxis protein [K03406]
CYFUS_009529: type IV pilus biogenesis protein PilJ [K03406]
CYFUS_007147: ribose ABC transporter substrate-binding protein [K10439]
CYFUS_000428: signal transduction histidine kinase [K03407; EC 2.7.13.3]
CYFUS_000564: chemotaxis protein CheA [K03407; EC 2.7.13.3]
CYFUS_001847: chemotaxis protein CheA [K03407; EC 2.7.13.3]
CYFUS_003033: signal transduction histidine kinase [K03407; EC 2.7.13.3]
CYFUS_003488: chemotaxis protein CheA [K03407; EC 2.7.13.3]
CYFUS_003851: signal transduction histidine kinase [K03407; EC 2.7.13.3]
CYFUS_004426: chemotaxis protein CheA [K03407; EC 2.7.13.3]
CYFUS_007008: hybrid sensor histidine kinase/response regulator [K03407; EC 2.7.13.3]
CYFUS_007493: hybrid sensor histidine kinase/response regulator [K03407; EC 2.7.13.3]
CYFUS_008448: hybrid sensor histidine kinase/response regulator [K03407; EC 2.7.13.3]
CYFUS_009266: chemotaxis protein CheA [K03407; EC 2.7.13.3]
CYFUS_009530: hybrid sensor histidine kinase/response regulator [K03407; EC 2.7.13.3]
CYFUS_000425: hypothetical protein [K03408]
CYFUS_000426: hypothetical protein [K03408]
CYFUS_001845: Positive regulator of CheA protein activity (CheW) [K03408]
CYFUS_003028: Positive regulator of CheA protein activity (CheW) [K03408]
CYFUS_003032: Positive regulator of CheA protein activity (CheW) [K03408]
CYFUS_003489: chemotaxis protein CheW [K03408]
CYFUS_003490: Positive regulator of CheA protein activity (CheW) [K03408]
CYFUS_003848: Positive regulator of CheA protein activity (CheW) [K03408]
CYFUS_004429: chemotaxis protein CheW [K03408]
CYFUS_006496: Positive regulator of CheA protein activity (CheW) [K03408]
CYFUS_007012: chemotaxis coupling protein CheW [K03408]
CYFUS_007494: hypothetical protein [K03408]
CYFUS_007496: chemotaxis protein CheW [K03408]
CYFUS_009268: Positive regulator of CheA protein activity (CheW) [K03408]
CYFUS_009527: Positive regulator of CheA protein activity (CheW) [K03408]
CYFUS_009528: chemotaxis protein CheW [K03408]
CYFUS_003487: two-component system response regulator [K03413]
CYFUS_003509: two-component system response regulator [K03413]
CYFUS_008435: two-component system response regulator [K03413]
CYFUS_008452: two-component system response regulator [K03413]
CYFUS_009267: chemotaxis protein CheY [K03413]
CYFUS_009265: fibril biogenesis regulator DifG [K03410]
CYFUS_000429: chemotaxis response regulator protein-glutamate methylesterase [K03412; EC 3.1.1.61, 3.5.1.44]
CYFUS_000562: chemotaxis response regulator protein-glutamate methylesterase [K03412; EC 3.1.1.61, 3.5.1.44]
CYFUS_002386: CheB methylesterase [K03412; EC 3.1.1.61, 3.5.1.44]
CYFUS_003493: chemotaxis response regulator protein-glutamate methylesterase [K03412; EC 3.1.1.61, 3.5.1.44]
CYFUS_003852: transcriptional regulator [K03412; EC 3.1.1.61, 3.5.1.44]
CYFUS_007007: chemotaxis response regulator protein-glutamate methylesterase [K03412; EC 3.1.1.61, 3.5.1.44]
CYFUS_007492: chemotaxis response regulator protein-glutamate methylesterase [K03412; EC 3.1.1.61, 3.5.1.44]
CYFUS_008447: chemotaxis response regulator protein-glutamate methylesterase [K03412; EC 3.1.1.61, 3.5.1.44]
CYFUS_009531: chemotaxis response regulator protein-glutamate methylesterase [K03412; EC 3.1.1.61, 3.5.1.44]
CYFUS_000485: chemotaxis protein CheR [K00575; EC 2.1.1.80]
CYFUS_001844: chemotaxis protein CheR [K00575; EC 2.1.1.80]
CYFUS_003029: chemotaxis protein CheR [K00575; EC 2.1.1.80]
CYFUS_003492: chemotaxis protein CheR [K00575; EC 2.1.1.80]
CYFUS_003853: methyltransferase [K00575; EC 2.1.1.80]
CYFUS_004430: chemotaxis protein CheR [K00575; EC 2.1.1.80]
CYFUS_007006: chemotaxis protein CheR [K00575; EC 2.1.1.80]
CYFUS_007414: Chemotaxis protein methyltransferase CheR [K00575; EC 2.1.1.80]
CYFUS_007495: chemotaxis protein CheR [K00575; EC 2.1.1.80]
CYFUS_008450: SAM-dependent methyltransferase [K00575; EC 2.1.1.80]
CYFUS_009066: MotA/TolQ/ExbB proton channel [K02556]
CYFUS_009067: flagellar motor rotation protein MotB [K02557]

The pathway described above: Bacterial chemotaxis - Cystobacter fuscus
KEGG pathway cfus02030
Class: Cellular Processes > Cell motility

Chemotaxis is the process by which cells sense chemical gradients in their environment and then move towards more favorable conditions. In chemotaxis, events at the receptors control autophosphorylation of the CheA histidine kinase, and the phosphohistidine is the substrate for the response regulator CheY, which catalyzes the transfer of the phosphoryl group to a conserved aspartate. The resulting CheY-P can interact with the switch mechanism in the motor. This interaction causes a change in behavior, such as in direction or speed of rotation of flagella.
